# Vesicle trafficking > Golgi-ER retrograde trafficking > protein cargo receptor activities > K/HDEL-signature cargo receptor (ERD2)

Organism: Cardamine hirsuta
Source: MapMan bin assignment (PLAZA 5.0)

Genes assigned to this bin (3):
- CARHR028650
- CARHR028660
- CARHR101320

Identifier: 22.2.2.4
Parent bin: Vesicle trafficking > Golgi-ER retrograde trafficking > protein cargo receptor activities
